One subsystem of AGORA2 Collinsella aerofaciens ERR1022300, a genome-scale metabolic model of Collinsella aerofaciens ERR1022300, version 2.01: 40 reactions and 18 genes.

- AMP + ATP <=> 2 ADP in the cytosol. Adenylate Kinase (EC 2.7.4.3), encoded by ERR1022300.contigs.RAST.CDS.664.
- ADPribose + H2O => AMP + 2 H+ + alpha-D-Ribose 5-phosphate in the cytosol. ADPribose Diphosphatase (EC 3.6.1.13), encoded by ERR1022300.contigs.RAST.CDS.873.
- L-aspartate + GTP + IMP => N6-(1,2-Dicarboxyethyl)-AMP + GDP + 2 H+ + phosphate in the cytosol. Adenylosuccinate Synthase (EC 6.3.4.4), encoded by ERR1022300.contigs.RAST.CDS.875.
- H2O + adenosine 3,5-bismonophosphate(4-) => AMP + phosphate in the cytosol. 3, 5-Bisphosphate Nucleotidase (EC 3.1.3.7, 3.1.3.97), no gene assigned.
- ATP + CMP <=> ADP + CDP in the cytosol. Cytidylate Kinase (CMP) (EC 2.7.4.14, 2.7.4.25), encoded by ERR1022300.contigs.RAST.CDS.854 or ERR1022300.contigs.RAST.CDS.1262.
- ATP + CDP <=> ADP + CTP in the cytosol. Nucleoside-Diphosphate Kinase (ATP:CDP) (EC 2.7.4.6), encoded by ERR1022300.contigs.RAST.CDS.505.
- CTP + Reduced thioredoxin => dCTP + H2O + Oxidized thioredoxin in the cytosol. ribonucleoside-triphosphate reductase (CTP) (EC 1.17.4.2), encoded by ERR1022300.contigs.RAST.CDS.1156.
- ATP + dCDP <=> ADP + dCTP in the cytosol. Nucleoside-Diphosphate Kinase (ATP:dCDP) (EC 2.7.4.6), encoded by ERR1022300.contigs.RAST.CDS.505.
- ATP + dCMP <=> ADP + dCDP in the cytosol. Cytidylate Kinase (dCMP) (EC 2.7.4.13, 2.7.4.14, 2.7.4.25), encoded by ERR1022300.contigs.RAST.CDS.854 or ERR1022300.contigs.RAST.CDS.1262.
- ATP + dGMP <=> ADP + dGDP in the cytosol. Deoxyguanylate Kinase (dGMP:ATP) (EC 2.7.4.12, 2.7.4.13, 2.7.4.8), encoded by ERR1022300.contigs.RAST.CDS.1322.
- ATP + dGDP <=> ADP + dGTP in the cytosol. Nucleoside-Diphosphate Kinase (ATP:dGDP) (EC 2.7.4.6), encoded by ERR1022300.contigs.RAST.CDS.505.
- dGTP + H2O => Deoxyguanosine + triphosphate(5-) in the cytosol. Nucleoside triphosphate tripolyhydrolase (EC 3.1.5.1), encoded by ERR1022300.contigs.RAST.CDS.785.
- AMP + triphosphate(5-) <=> ADP + Diphosphate in the cytosol. adenylate kinase (Inorganic triphosphate) (EC 2.7.4.3), encoded by ERR1022300.contigs.RAST.CDS.664.
- Deoxyuridine + phosphate <=> 2-Deoxy-D-ribose 1-phosphate + uracil in the cytosol. Deoxyuridine Phosphorylase (EC 2.4.2.1, 2.4.2.2, 2.4.2.3, 2.4.2.4), encoded by ERR1022300.contigs.RAST.CDS.793.
- Guanosine + H2O => Guanine + D-ribose in the cytosol. Guanosine ribohydrolase (EC 3.2.2.1), encoded by ERR1022300.contigs.RAST.CDS.387.
- H2O + IMP + NAD+ => H+ + NADH + Xanthosine 5-phosphate in the cytosol. IMP Dehydrogenase (EC 1.1.1.205), encoded by ERR1022300.contigs.RAST.CDS.828.
- ATP + L-glutamine + H2O + Xanthosine 5-phosphate => AMP + L-glutamate + GMP + 2 H+ + Diphosphate in the cytosol. GMP Synthase (EC 6.3.5.2), encoded by ERR1022300.contigs.RAST.CDS.1576.
- ATP + GMP <=> ADP + GDP in the cytosol. Guanylate Kinase (GMP:ATP) (EC 2.7.4.8), encoded by ERR1022300.contigs.RAST.CDS.1322.
- dATP + GMP <=> dADP + GDP in the cytosol. guanylate kinase (GMPdATP) (EC 2.7.4.8), encoded by ERR1022300.contigs.RAST.CDS.1322.
- ATP + dADP <=> ADP + dATP in the cytosol. Nucleoside-Diphosphate Kinase (ATP:dADP) (EC 2.7.4.6), encoded by ERR1022300.contigs.RAST.CDS.505.
- ATP + dAMP(2-) <=> ADP + dADP in the cytosol. ATP:AMP Phosphotransferase Ec:2.7.4.11, encoded by ERR1022300.contigs.RAST.CDS.664.
- H2O + Inosine => Hypoxanthine + D-ribose in the cytosol. Inosine hydrolase (EC 3.2.2.8), encoded by ERR1022300.contigs.RAST.CDS.387.
- H2O + Hypoxanthine + NAD+ => H+ + NADH + Xanthine in the cytosol. hypoxanthine dehydrogenase (EC 1.17.1.4), encoded by ERR1022300.contigs.RAST.CDS.918 or ERR1022300.contigs.RAST.CDS.918.
- phosphate + xanthosine <=> alpha-D-Ribose 1-phosphate + Xanthine in the cytosol. Purine-Nucleoside Phosphorylase (Xanthosine) (EC 2.4.2.-, 2.4.2.1), encoded by ERR1022300.contigs.RAST.CDS.793.
- Adenosine + phosphate <=> Adenine + alpha-D-Ribose 1-phosphate in the cytosol. Purine-Nucleoside Phosphorylase (Adenosine) (EC 2.4.2.1), encoded by ERR1022300.contigs.RAST.CDS.793.
- Adenine + H2O + H+ => Hypoxanthine + Ammonium in the cytosol. adenine deaminase (EC 3.5.4.2), encoded by ERR1022300.contigs.RAST.CDS.679.
- ATP + GDP <=> ADP + GTP in the cytosol. Nucleoside-Diphosphate Kinase (ATP:GDP) (EC 2.7.4.6), encoded by ERR1022300.contigs.RAST.CDS.505.
- ATP + UDP <=> ADP + UTP in the cytosol. Nucleoside-Diphosphate Kinase (ATP:UDP) (EC 2.7.4.6), encoded by ERR1022300.contigs.RAST.CDS.505.
- ATP + Ammonium + UTP => ADP + CTP + 2 H+ + phosphate in the cytosol. CTP Synthase (NH3) (EC 6.3.4.2), encoded by ERR1022300.contigs.RAST.CDS.408.
- Reduced thioredoxin + UTP => dUTP + H2O + Oxidized thioredoxin in the cytosol. ribonucleoside-triphosphate reductase (UTP) (EC 1.17.4.2), encoded by ERR1022300.contigs.RAST.CDS.1156.
- ATP + dUDP <=> ADP + dUTP in the cytosol. Nucleoside-Diphosphate Kinase (ATP:dUDP) (EC 2.7.4.6), encoded by ERR1022300.contigs.RAST.CDS.505.
- ATP + Reduced thioredoxin => dATP + H2O + Oxidized thioredoxin in the cytosol. ribonucleoside-triphosphate reductase (ATP) (EC 1.17.4.2), encoded by ERR1022300.contigs.RAST.CDS.1156.
- GTP + Reduced thioredoxin => dGTP + H2O + Oxidized thioredoxin in the cytosol. ribonucleoside-triphosphate reductase (GTP) (EC 1.17.4.2), encoded by ERR1022300.contigs.RAST.CDS.1156.
- dUMP + 5,10-Methylenetetrahydrofolate => 7,8-Dihydrofolate + dTMP in the cytosol. Thymidylate Synthase (EC 2.1.1.45), encoded by ERR1022300.contigs.RAST.CDS.799.
- ATP + dTMP => ADP + dTDP in the cytosol. DTMP Kinase (EC 2.7.4.12, 2.7.4.13, 2.7.4.9), encoded by ERR1022300.contigs.RAST.CDS.120.
- ATP + dTDP <=> ADP + dTTP in the cytosol. Nucleoside-Diphosphate Kinase (ATP:dTDP) (EC 2.7.4.6), encoded by ERR1022300.contigs.RAST.CDS.505.
- ATP + UMP <=> ADP + UDP in the cytosol. UMP Kinase (EC 2.7.4.14, 2.7.4.22, 2.7.4.4), no gene assigned.
- H2O + xanthosine => D-ribose + Xanthine in the cytosol. Xanthosine hydrolase (EC 3.2.2.8), encoded by ERR1022300.contigs.RAST.CDS.387.
- Cytidine + ITP(3-) => CMP + H+ + IDP(3-) in the cytosol. ITPcytidine 5-phosphotransferase (EC 2.7.4.14), encoded by ERR1022300.contigs.RAST.CDS.1262 or ERR1022300.contigs.RAST.CDS.854.
- ATP + IDP(3-) <=> ADP + ITP(3-) in the cytosol. Nucleoside-Diphosphate Kinase (ATP:IDP) (EC 2.7.4.6), encoded by ERR1022300.contigs.RAST.CDS.505.

Subsystem: Nucleotide interconversion